Carbohydrate-active enzymes of one genome, by CAZy family (locus or protein name [GenBank protein]).
Glycoside Hydrolases (GH) in 29 proteins; GlycosylTransferases (GT) in 37 proteins; Polysaccharide Lyases (PL) in 3 proteins; Carbohydrate Esterases (CE) in 3 proteins; Auxiliary Activitys (AA) in 2 proteins; Carbohydrate-Binding Modules (CBM) in 7 proteins

GH3 (2): KSS90_20600 (BglX) [QXH55706.1]; KSS90_17630 (NagZ) [QXH59206.1]
GH5 (1): KSS90_07000 [QXH57940.1]
GH13 (3): KSS90_16915 (TreS) [QXH55027.1]; KSS90_16920 [QXH55028.1]; KSS90_16880 [QXH55020.1]
GH15 (1): KSS90_16840 [QXH55013.1]
GH17 (1): KSS90_19315 [QXH55464.1]
GH17+GT2 (1): KSS90_05980 [QXH57749.1]
GH18 (1): KSS90_10700 [QXH58641.1]
GH19 (1): KSS90_19725 [QXH55539.1]
GH23 (4): KSS90_13595 [QXH54410.1]; KSS90_17695 [QXH55167.1]; KSS90_05655 (MltF) [QXH57686.1]; KSS90_09260 [QXH58364.1]
GH23+CBM50+CBM50 (1): KSS90_17285 [QXH55091.1]
GH50 (1): KSS90_06260 [QXH57804.1]
GH73 (1): KSS90_08005 (FlgJ) [QXH58128.1]
GH77 (1): KSS90_16875 (MalQ) [QXH55019.1]
GH102 (1): KSS90_23205 [QXH56197.1]
GH103 (2): KSS90_03120 [QXH57213.1]; KSS90_03085 (MltB) [QXH57207.1]
GH186 (1): KSS90_23495 [QXH56250.1]
GHnc (3): KSS90_21860 [QXH55947.1]; KSS90_18505 (MltG) [QXH55312.1]; KSS90_03090 [QXH57208.1]
GT2 (7): KSS90_23490 (MdoH) [QXH56249.1]; KSS90_13930 [QXH54471.1]; KSS90_13925 [QXH54470.1]; KSS90_12505 [QXH58984.1]; KSS90_04830 [QXH57530.1]; KSS90_04700 [QXH57505.1]; KSS90_09900 [QXH58489.1]
GT4 (9): KSS90_20790 [QXH55742.1]; KSS90_23040 [QXH56164.1]; KSS90_19085 [QXH55419.1]; KSS90_17735 [QXH55174.1]; KSS90_19090 [QXH55420.1]; KSS90_21640 [QXH55905.1]; KSS90_23060 [QXH56168.1]; KSS90_13915 (fragment) [QXH59169.1]; KSS90_01870 [QXH56986.1]
GT5 (1): KSS90_16865 (GlgA) [QXH55017.1]
GT9 (2): KSS90_01865 (WaaC) [QXH56985.1]; KSS90_01860 (WaaF) [QXH56984.1]
GT19 (1): KSS90_06095 (LpxB) [QXH57772.1]
GT28 (1): KSS90_21135 (MurG) [QXH55811.1]
GT30 (1): KSS90_22990 (WaaA) [QXH56157.1]
GT35 (1): KSS90_23580 [QXH56266.1]
GT51 (5): KSS90_22135 (MrcB) [QXH55993.1]; KSS90_23800 [QXH56310.1]; KSS90_24285 [QXH56403.1]; KSS90_23925 (MtgA) [QXH56335.1]; KSS90_03925 (PbpC) [QXH57358.1]
GT104 (1): KSS90_18805 (EarP) [QXH55365.1]
GT119 (2): KSS90_21140 (FtsW) [QXH59222.1]; KSS90_03080 (RodA) [QXH59092.1]
GT121 (2): KSS90_23030 [QXH59233.1]; KSS90_13920 [QXH54469.1]
GTnc (3): KSS90_16040 (NrfB) [QXH54867.1]; KSS90_18265 [QXH55272.1]; KSS90_23045 [QXH56165.1]
PL5 (2): KSS90_09860 [QXH58481.1]; KSS90_04800 [QXH57524.1]
PL7 (1): KSS90_16440 [QXH54943.1]
CE4 (1): KSS90_08355 (PuuE) [QXH58196.1]
CE9 (1): KSS90_05685 (NagA) [QXH57692.1]
CE11 (1): KSS90_21105 (LpxC) [QXH55805.1]
AA10 (2): KSS90_10695 [QXH58640.1]; KSS90_04030 [QXH57378.1]
CBM48+GH13 (3): KSS90_16870 (TreZ) [QXH55018.1]; KSS90_16910 (GlgB) [QXH55026.1]; KSS90_16890 (GlgX) [QXH55022.1]
CBM50 (3): KSS90_22845 [QXH56128.1]; KSS90_06180 [QXH57788.1]; KSS90_24305 (LysM) [QXH56407.1]

This is Pseudomonas maumuensis COW77.